One subsystem of Photobacterium_phosphoreum_S20_bc16__testmultiplegenomes.RAST.fbamodel (TheMEMOLab/SalmonMicrobialGenomeAtlas_SMGA), a genome-scale metabolic model of Photobacterium phosphoreum: 3 reactions and 7 genes.
The model file names no subsystems; reactions are grouped by the subsystem or pathway that their identifiers have in BiGG, VMH, KEGG or MetaCyc, so a group may be only a fragment of its pathway.

1. thiosulfate:cyanide sulfurtranserase, EC 2.8.1.1
   HCN + H2S2O3 <-> H+ + Sulfite + Thiocyanate  (cytosol_0)
   Genes: (Photobacterium_phosphoreum_S20_bc16__testmultiplegenomes.RAST.CDS.2831 or Photobacterium_phosphoreum_S20_bc16__testmultiplegenomes.RAST.CDS.468) or Photobacterium_phosphoreum_S20_bc16__testmultiplegenomes.RAST.CDS.1889

2. hydrogen-sulfide:NADP+ oxidoreductase, EC 1.8.1.2, 1.8.2.2
   3 NADPH + 3 H+ + Sulfite -> 3 H2O + 3 NADP + H2S  (cytosol_0)
   Genes: Photobacterium_phosphoreum_S20_bc16__testmultiplegenomes.RAST.CDS.1523 and Photobacterium_phosphoreum_S20_bc16__testmultiplegenomes.RAST.CDS.1522

3. adenosine 3 5 bisphosphate sulfite oxidized thioredoxin oxidoreductase 3 phosphoadenosine 5 phosphosulfate forming, EC 1.8.4.8
   3-phosphoadenylylsulfate + trdrd -> Adenosine 3-5-bisphosphate + H+ + Sulfite + trdox  (cytosol_0)
   Genes: Photobacterium_phosphoreum_S20_bc16__testmultiplegenomes.RAST.CDS.1521 or Photobacterium_phosphoreum_S20_bc16__testmultiplegenomes.RAST.CDS.1840

Subsystem: Sulfur metabolism